Protein modification > phosphorylation > TKL protein kinase superfamily > receptor-like protein kinase (RLCK-XII)
Spirodela polyrhiza, MapMan bin assignment (MapMan store resource 545)

Identifier: 18.4.1.42
Parent bin: Protein modification > phosphorylation > TKL protein kinase superfamily

Genes assigned to this bin (5):
- spipo0g0139200
- spipo11g0038900
- spipo1g0032100
- spipo23g0009100
- spipo5g0062900
